Pathway: Glycerolipid metabolism - Rhodoferax ferrireducens
KEGG pathway rfr00561
Organism: Rhodoferax ferrireducens (Prokaryotes > Bacteria > Betaproteobacteria > Rhodoferax)
Genes are placed on KEGG's reference pathway by orthology. The organism may not use every step.
Class: Metabolism > Lipid metabolism

Acylglycerol degradation (module M00098, partly present)
1) Triacylglycerol => 1,2-Diacyl-sn-glycerol. Triacylglycerol + H2O <=> 1,2-Diacyl-sn-glycerol + Fatty acid (R02250, EC 3.1.1.3). Catalysed by triacylglycerol lipase: Rfer_3358.
2) 1,2-Diacyl-sn-glycerol => 1-Acylglycerol. 1,2-Diacyl-sn-glycerol + H2O <=> 1-Acylglycerol + Fatty acid (R02687, EC 3.1.1.3). Catalysed by triacylglycerol lipase: Rfer_3358.
3) 1-Acylglycerol => Glycerol. Reaction R01351. No gene is listed for this step.

Further reactions
* 1-Acyl-sn-glycerol 3-phosphate => Phosphatidate. Phosphatidate + CoA <=> 1-Acyl-sn-glycerol 3-phosphate + Acyl-CoA (R02241, EC 2.3.1.51). Catalysed by 1-acyl-sn-glycerol-3-phosphate acyltransferase: Rfer_3693, Rfer_2021.
* 1,2-Diacyl-sn-glycerol => Triacylglycerol. Triacylglycerol + CoA <=> 1,2-Diacyl-sn-glycerol + Acyl-CoA (R02251, EC 2.3.1.20). Catalysed by wax synthase / diacylglycerol O-acyltransferase: Rfer_0505, Rfer_1475, Rfer_3531.
* Glycerol => sn-Glycerol 3-phosphate. ATP + Glycerol <=> ADP + sn-Glycerol 3-phosphate (R00847, EC 2.7.1.30). Catalysed by glycerol kinase: Rfer_3678.
* Acyl phosphate + sn-Glycerol 3-phosphate => 1-Acyl-sn-glycerol 3-phosphate. Acyl phosphate + sn-Glycerol 3-phosphate <=> 1-Acyl-sn-glycerol 3-phosphate + Orthophosphate (R12241, EC 2.3.1.275). Catalysed by acyl phosphate:glycerol-3-phosphate acyltransferase: Rfer_2695.
* D-Glyceraldehyde <=> D-Glycerate. D-Glyceraldehyde + NAD+ + H2O <=> D-Glycerate + NADH + H+ (R01752, EC 1.2.1.3). Catalysed by aldehyde dehydrogenase (NAD+): Rfer_1025, Rfer_3585, Rfer_0986.
* D-Glycerate => 2-Phospho-D-glycerate. D-Glycerate + ATP <=> 2-Phospho-D-glycerate + ADP (R08572, EC 2.7.1.165). Catalysed by glycerate 2-kinase: Rfer_2329.
* Glycerol <=> D-Glyceraldehyde. Glycerol + NADP+ <=> D-Glyceraldehyde + NADPH + H+ (R01041, EC 1.1.1.2). Catalysed by alcohol dehydrogenase (NADP+): Rfer_2439.
* Acyl-[acyl-carrier protein] => Acyl phosphate. Acyl-[acyl-carrier protein] + Orthophosphate <=> Acyl phosphate + Acyl-carrier protein (R12240, EC 2.3.1.274). Catalysed by phosphate acyltransferase: Rfer_1729.
